Organism: Bacillus safensis. Proteins placed by automatic annotation (unreviewed entries).

Sub-pathway: 2-oxobutanoate from L-threonine
Step 1 of 1: threonine ammonia-lyase (EC 4.3.1.19). Genes: ilvA (FX981_03374, A0A1L6ZZK2)
  L-threonine = 2-oxobutanoate + NH4(+) [RHEA:22108]

Sub-pathway: L-isoleucine from 2-oxobutanoate
Step 1 of 4: acetolactate synthase (EC 2.2.1.6). Genes: ilvH (FX981_02818, W8QQ75), ilvB_2 (FX981_02817, A0A5C0WK13)
  2 pyruvate + H(+) = (2S)-2-acetolactate + CO2 [RHEA:25249]
Step 2 of 4: ketol-acid reductoisomerase (NADP(+)) (EC 1.1.1.86); ketol-acid reductoisomerase [NAD(P)(+)] (EC 1.1.1.383). Genes: ilvC (FX981_02819, A0A0M2EKH2)
  (2R)-2,3-dihydroxy-3-methylbutanoate + NADP(+) = (2S)-2-acetolactate + NADPH + H(+) [RHEA:22068]
  (2R,3R)-2,3-dihydroxy-3-methylpentanoate + NADP(+) = (S)-2-ethyl-2-hydroxy-3-oxobutanoate + NADPH + H(+) [RHEA:13493]
Step 3 of 4: dihydroxy-acid dehydratase (EC 4.2.1.9). Genes: ilvD (FX981_03364, A0A0M2EF59)
  (2R,3R)-2,3-dihydroxy-3-methylpentanoate = (S)-3-methyl-2-oxopentanoate + H2O [RHEA:27694]
  (2R)-2,3-dihydroxy-3-methylbutanoate = 3-methyl-2-oxobutanoate + H2O [RHEA:24809]
Step 4 of 4: branched-chain-amino-acid transaminase (EC 2.6.1.42). Genes: ilvE (FX981_02816, A0A0M2EJM4), ilvK (FX981_01782, A0A5C0WFS8)
  L-leucine + 2-oxoglutarate = 4-methyl-2-oxopentanoate + L-glutamate [RHEA:18321]
  L-valine + 2-oxoglutarate = 3-methyl-2-oxobutanoate + L-glutamate [RHEA:24813]
  L-isoleucine + 2-oxoglutarate = (S)-3-methyl-2-oxopentanoate + L-glutamate [RHEA:24801]

Pathway: L-isoleucine biosynthesis (amino-acid biosynthesis) in Bacillus safensis.
